Organism: Heliomicrobium undosum. Proteins placed by automatic annotation (unreviewed entries).

Sub-pathway: L-homocysteine from S-adenosyl-L-homocysteine
Step 1 of 1: adenosylhomocysteinase (EC 3.13.2.1). Genes: ahcY (GTO91_02690, A0A845KZL2)
  S-adenosyl-L-homocysteine + H2O = L-homocysteine + adenosine [RHEA:21708]

Pathway: L-homocysteine biosynthesis (amino-acid biosynthesis) in Heliomicrobium undosum.
